Translation factors in Adlercreutzia equolifaciens DSM 19450

Genome GCF_000478885.1 (Actinomycetota); 11 of 21 orthologous groups present.

- TufA, Translation elongation factor EF-Tu, a GTPase (COG0050): AEQU_RS07390 (WP_022740306.1, 400 aa)
- Pth, Peptidyl-tRNA hydrolase (COG0193; EC 3.1.1.29): AEQU_RS07835 (WP_041715268.1, 186 aa)
  an N-acyl-L-alpha-aminoacyl-tRNA + H2O = an N-acyl-L-amino acid + a tRNA + H(+)
- PrfA, Protein chain release factor RF1 (COG0216): AEQU_RS05775 (WP_022739994.1, 357 aa)
- Efp, Translation elongation factor P (EF-P)/translation initiation factor 5A (eIF-5A) (COG0231): AEQU_RS03060 (WP_022739459.1, 187 aa)
- Tsf, Translation elongation factor EF-Ts (COG0264): AEQU_RS06720 (WP_022740178.1, 286 aa)
- InfC, Translation initiation factor IF-3 (COG0290): AEQU_RS04375 (WP_022739721.1, 190 aa)
- InfA, Translation initiation factor IF-1 (COG0361): AEQU_RS07985 (WP_016309306.1, 72 aa)
- FusA, Translation elongation factor EF-G, a GTPase (COG0480): AEQU_RS01060 (WP_022738623.1, 692 aa), AEQU_RS07660 (WP_022740351.1, 705 aa)
- InfB, Translation initiation factor IF-2, a GTPase (COG0532): AEQU_RS04900 (WP_022739823.1, 911 aa)
- PrfB, Protein chain release factor PrfB (COG1186): AEQU_RS06580 (WP_022740147.1, 366 aa)
- eRF1, Peptide chain release factor 1 (eRF1) (COG1503): AEQU_RS09040 (WP_022740625.1, 416 aa)
Not found in this genome: SUI1 (COG0023), SUI2 (COG1093), GCD2 (COG1184), GCD7 (COG1601), TIF6 (COG1976), EFB1 (COG2092), SelB (COG3276), PrfC (COG4108), TEF1 (COG5256), GCD11 (COG5257)
